# Sulfur relay system - Streptomyces viridosporus
KEGG pathway svd04122
Organism: Streptomyces viridosporus (Prokaryotes > Bacteria > Actinomycetota > Streptomyces)
Derived from the reference map by orthology, which does not show that the pathway is active here.
Class: Genetic Information Processing > Folding, sorting and degradation

## Interactions and regulation (reference wiring, genes placed by orthology)
  Key: -> activation, -| inhibition, => induced expression, =| repressed expression, --- binding, -+- dissociation, ..> indirect effect, -/- lost interaction, ... state change.
  CP969_26525 [iscS]/CP969_11890 [iscS] -> CP969_28180 [TST]/CP969_28835 [TST]/CP969_18650 [TST]
  CP969_15620 [moaD]/CP969_18180 [moaD]/CP969_18670 [moaD] --- moeZ
  CP969_15620 [moaD]/CP969_18180 [moaD]/CP969_18670 [moaD] -> CP969_25420 [MOCS2B]
  CP969_26525 [iscS]/CP969_11890 [iscS] -> moeZ

## Genes
  CP969_26525: cysteine desulfurase [K04487; EC 2.8.1.7]
  CP969_11890: aminotransferase class V-fold PLP-dependent enzyme [K04487; EC 2.8.1.7]
  CP969_28180: sulfurtransferase [K01011; EC 2.8.1.1, 2.8.1.2]
  CP969_28835: sulfurtransferase [K01011; EC 2.8.1.1, 2.8.1.2]
  CP969_18650: sulfurtransferase [K01011; EC 2.8.1.1, 2.8.1.2]
  mnmA (CP969_26535): tRNA 2-thiouridine(34) synthase MnmA [K00566; EC 2.8.1.13]
  CP969_25420: molybdenum cofactor biosynthesis protein MoaE [K03635; EC 2.8.1.12]
  moaA (CP969_10100): GTP 3',8-cyclase MoaA [K03639; EC 4.1.99.22]
  CP969_15620: MoaD/ThiS family protein [K03636]
  CP969_18180: MoaD/ThiS family protein [K03636]
  CP969_18670: MoaD/ThiS family protein [K03636]
  moeZ (CP969_25305): adenylyltransferase/sulfurtransferase MoeZ [K21147; EC 2.7.7.80, 2.7.7.-, 2.8.1.11, 2.8.1.-]
  moaC (CP969_17080): cyclic pyranopterin monophosphate synthase MoaC [K03637; EC 4.6.1.17]
  thiS (CP969_11650): sulfur carrier protein ThiS [K03154]
  CP969_15615: cysteine synthase [K21148; EC 2.5.1.113]
  CP969_15630: M67 family peptidase [K21140; EC 3.13.1.6]
